A KEGG organism pathway
Organism: Leclercia sp. W17 (Prokaryotes > Bacteria > Enterobacteria > Leclercia)
Derived from the reference map by orthology, which does not show that the pathway is active here.

[Reaction sequence 1]
(1) Pyruvate => (S)-2-Acetolactate. (S)-2-Acetolactate + CO2 <=> 2 Pyruvate (R00226, EC 2.2.1.6). Catalysed by acetolactate synthase I/II/III large subunit: DVA44_00150, DVA44_04060, DVA44_20215, DVA44_22915; acetolactate synthase I/III small subunit: DVA44_00155, DVA44_20210; acetolactate synthase II small subunit: DVA44_22910.
(2) (S)-2-Acetolactate <=> 3-Hydroxy-3-methyl-2-oxobutanoic acid (R05071, EC 1.1.1.86). Catalysed by ketol-acid reductoisomerase: DVA44_22885.
(3) 3-Hydroxy-3-methyl-2-oxobutanoic acid <=> (R)-2,3-Dihydroxy-3-methylbutanoate. (R)-2,3-Dihydroxy-3-methylbutanoate + NADP+ <=> 3-Hydroxy-3-methyl-2-oxobutanoic acid + NADPH + H+ (R04440, EC 1.1.1.86). Catalysed by ketol-acid reductoisomerase: DVA44_22885.
* Alternative to steps 2-3: (S)-2-Acetolactate => (R)-2,3-Dihydroxy-3-methylbutanoate. (R)-2,3-Dihydroxy-3-methylbutanoate + NADP+ <=> (S)-2-Acetolactate + NADPH + H+ (R04439, EC 1.1.1.86). Catalysed by ketol-acid reductoisomerase: DVA44_22885.
(4) (R)-2,3-Dihydroxy-3-methylbutanoate => 3-Methyl-2-oxobutanoic acid. (R)-2,3-Dihydroxy-3-methylbutanoate <=> 3-Methyl-2-oxobutanoic acid + H2O (R04441, EC 4.2.1.9). Catalysed by dihydroxy-acid dehydratase: DVA44_22900.
(5) 3-Methyl-2-oxobutanoic acid => L-Valine. L-Valine + 2-Oxoglutarate <=> 3-Methyl-2-oxobutanoic acid + L-Glutamate (R01214, EC 2.6.1.42). Catalysed by branched-chain amino acid aminotransferase: ilvE (DVA44_22905).
(6) New starting compound: 2-Oxobutanoate => (S)-2-Aceto-2-hydroxybutanoate. Pyruvate + 2-Oxobutanoate <=> (S)-2-Aceto-2-hydroxybutanoate + CO2 (R08648, EC 2.2.1.6). Catalysed by acetolactate synthase I/II/III large subunit: DVA44_00150, DVA44_04060, DVA44_20215, DVA44_22915; acetolactate synthase I/III small subunit: DVA44_00155, DVA44_20210; acetolactate synthase II small subunit: DVA44_22910.
(7) (S)-2-Aceto-2-hydroxybutanoate <=> (R)-3-Hydroxy-3-methyl-2-oxopentanoate (R05069, EC 1.1.1.86). Catalysed by ketol-acid reductoisomerase: DVA44_22885.
(8) (R)-3-Hydroxy-3-methyl-2-oxopentanoate <=> (R)-2,3-Dihydroxy-3-methylpentanoate. (R)-2,3-Dihydroxy-3-methylpentanoate + NADP+ <=> (R)-3-Hydroxy-3-methyl-2-oxopentanoate + NADPH + H+ (R05068, EC 1.1.1.86). Catalysed by ketol-acid reductoisomerase: DVA44_22885.
(9) (R)-2,3-Dihydroxy-3-methylpentanoate => (S)-3-Methyl-2-oxopentanoic acid. (R)-2,3-Dihydroxy-3-methylpentanoate <=> (S)-3-Methyl-2-oxopentanoic acid + H2O (R05070, EC 4.2.1.9). Catalysed by dihydroxy-acid dehydratase: DVA44_22900.
(10) (S)-3-Methyl-2-oxopentanoic acid => L-Isoleucine. L-Isoleucine + 2-Oxoglutarate <=> (S)-3-Methyl-2-oxopentanoic acid + L-Glutamate (R02199, EC 2.6.1.42). Catalysed by branched-chain amino acid aminotransferase: ilvE.

[Reaction sequence 2]
(1) 3-Methyl-2-oxobutanoic acid + Acetyl-CoA => alpha-Isopropylmalate. alpha-Isopropylmalate + CoA <=> Acetyl-CoA + 3-Methyl-2-oxobutanoic acid + H2O (R01213, EC 2.3.3.13). Catalysed by 2-isopropylmalate synthase: leuA (DVA44_15515), DVA44_20230.
(2) alpha-Isopropylmalate <=> (2R,3S)-3-Isopropylmalate. alpha-Isopropylmalate <=> 2-Isopropylmaleate + H2O (R03968, EC 4.2.1.33). Catalysed by 3-isopropylmalate/(R)-2-methylmalate dehydratase large subunit: leuC (DVA44_20240); 3-isopropylmalate/(R)-2-methylmalate dehydratase small subunit: leuD (DVA44_20245). Then: (2R,3S)-3-Isopropylmalate <=> 2-Isopropylmaleate + H2O (R04001, EC 4.2.1.33). Catalysed by 3-isopropylmalate/(R)-2-methylmalate dehydratase large subunit: leuC; 3-isopropylmalate/(R)-2-methylmalate dehydratase small subunit: leuD.
(3) (2R,3S)-3-Isopropylmalate => 4-Methyl-2-oxopentanoate. (2R,3S)-3-Isopropylmalate + NAD+ <=> (2S)-2-Isopropyl-3-oxosuccinate + NADH + H+ (R04426, EC 1.1.1.85). Catalysed by 3-isopropylmalate dehydrogenase: leuB (DVA44_20235). Then: 4-Methyl-2-oxopentanoate + CO2 <=> (2S)-2-Isopropyl-3-oxosuccinate (R01652). Non-enzymatic.

[Reaction sequence 3 (genes listed for only part of it)]
(1) Pyruvate => (R)-2-Methylmalate. Reaction R07399. No gene is listed for this step.
(2) (R)-2-Methylmalate => 2-Methylmaleate. (R)-2-Methylmalate <=> 2-Methylmaleate + H2O (R03896, EC 4.2.1.35). Catalysed by 3-isopropylmalate/(R)-2-methylmalate dehydratase large subunit: leuC; 3-isopropylmalate/(R)-2-methylmalate dehydratase small subunit: leuD.
(3) 2-Methylmaleate => D-erythro-3-Methylmalate. 2-Methylmaleate + H2O <=> D-erythro-3-Methylmalate (R03898, EC 4.2.1.35). Catalysed by 3-isopropylmalate/(R)-2-methylmalate dehydratase large subunit: leuC; 3-isopropylmalate/(R)-2-methylmalate dehydratase small subunit: leuD.
(4) D-erythro-3-Methylmalate => 2-Oxobutanoate. 2-Oxobutanoate + CO2 + NADH + H+ <=> D-erythro-3-Methylmalate + NAD+ (R00994, EC 1.1.1.85). Catalysed by 3-isopropylmalate dehydrogenase: leuB.

[Further reactions]
* L-Threonine => 2-Oxobutanoate. L-Threonine <=> 2-Oxobutanoate + Ammonia (R00996, EC 4.3.1.19). Catalysed by threonine dehydratase: ilvA (DVA44_22895).
* 3-Methyl-2-oxobutanoic acid <=> L-Valine. L-Valine + Pyruvate <=> 3-Methyl-2-oxobutanoic acid + L-Alanine (R01215, EC 2.6.1.66). Catalysed by valine--pyruvate aminotransferase: DVA44_00710; alanine-synthesizing transaminase: DVA44_06945.
* L-Leucine <=> 4-Methyl-2-oxopentanoate. L-Leucine + 2-Oxoglutarate <=> 4-Methyl-2-oxopentanoate + L-Glutamate (R01090, EC 2.6.1.42). Catalysed by branched-chain amino acid aminotransferase: ilvE.

[Compounds on the reference map, across all species]
Pyruvate; Acetyl-CoA; 2-Oxobutanoate; L-Leucine; 3-Methyl-2-oxobutanoic acid; L-Valine; L-Threonine; 4-Methyl-2-oxopentanoate; L-Isoleucine; (S)-3-Methyl-2-oxopentanoic acid; 2-Methylmaleate; alpha-Isopropylmalate; (R)-2-Methylmalate; 2-Isopropylmaleate; 3-Hydroxy-3-methyl-2-oxobutanoic acid; (2S)-2-Isopropyl-3-oxosuccinate; (R)-2,3-Dihydroxy-3-methylbutanoate; (2R,3S)-3-Isopropylmalate; (S)-2-Aceto-2-hydroxybutanoate; (R)-2,3-Dihydroxy-3-methylpentanoate; (S)-2-Acetolactate; D-erythro-3-Methylmalate; (R)-3-Hydroxy-3-methyl-2-oxopentanoate

This pathway is Valine, leucine and isoleucine biosynthesis - Leclercia sp. W17.
KEGG pathway lee00290
Class: Metabolism > Amino acid metabolism

[Modules complete in this genome]
* Valine/isoleucine biosynthesis, pyruvate => valine / 2-oxobutanoate => isoleucine (M00019)
* Isoleucine biosynthesis, threonine => 2-oxobutanoate => isoleucine (M00570)
* Leucine biosynthesis, 2-oxoisovalerate => 2-oxoisocaproate (M00432)

[Related pathways]
* Glycine, serine and threonine metabolism; Valine, leucine and isoleucine degradation; Pyruvate metabolism
